Peptide metabolism in Prevotella denticola CRIS 18C A
Subsystem of AGORA2 Prevotella denticola CRIS 18C A, a genome-scale metabolic model of Prevotella denticola CRIS 18C A, version 2.01. It holds 19 reactions and 5 genes.
Reactions are grouped by the subsystem they have in other AGORA2 strains.

- alpha-Amino acid + Water + Nicotinamide adenine dinucleotide <-> 2-Oxocarboxylate + Nicotinamide adenine dinucleotide - reduced + Ammonium in the cytoplasm. alpha-amino acid:NAD+ oxidoreductase (deaminating), encoded by WP_004351672.1.
- L-alanyl-L-aspartate + Water <-> L-alanine + L-aspartate in the cytoplasm. Hydrolysis of L-alanyl-L-aspartate (EC 3.4.11.23), encoded by HMPREF9303_RS04670 or HMPREF9303_RS06925 or HMPREF9303_RS00750 or HMPREF9303_RS02250.
- L-alanyl-L-glutamine + Water <-> L-alanine + L-glutamine in the cytoplasm. Hydrolysis of L-alanyl-L-glutamine (EC 3.4.11.23), encoded by HMPREF9303_RS04670 or HMPREF9303_RS06925 or HMPREF9303_RS02250 or HMPREF9303_RS00750.
- L-alanyl-L-glutamate + Water <-> L-alanine + L-glutamate in the cytoplasm. Hydrolysis of L-alanyl-L-glutamate (EC 3.4.11.23), encoded by HMPREF9303_RS06925 or HMPREF9303_RS04670 or HMPREF9303_RS00750 or HMPREF9303_RS02250.
- L-alanylglycine + Water <-> L-alanine + Glycine in the cytoplasm. Hydrolysis of L-alanylglycine (EC 3.4.11.23), encoded by HMPREF9303_RS04670 or HMPREF9303_RS06925 or HMPREF9303_RS02250 or HMPREF9303_RS00750.
- L-alanyl-L-histidine + Water <-> L-alanine + L-histidine in the cytoplasm. Hydrolysis of L-alanyl-L-histidine (EC 3.4.11.23), encoded by HMPREF9303_RS04670 or HMPREF9303_RS06925 or HMPREF9303_RS00750 or HMPREF9303_RS02250.
- L-alanyl-L-leucine + Water <-> L-alanine + L-leucine in the cytoplasm. Hydrolysis of L-alanyl-L-leucine (EC 3.4.11.23), encoded by HMPREF9303_RS06925 or HMPREF9303_RS04670 or HMPREF9303_RS00750 or HMPREF9303_RS02250.
- L-alanyl-L-threonine + Water <-> L-alanine + L-threonine in the cytoplasm. Hydrolysis of L-alanyl-L-threonine (EC 3.4.11.23), encoded by HMPREF9303_RS06925 or HMPREF9303_RS04670 or HMPREF9303_RS02250 or HMPREF9303_RS00750.
- Water + L-methionyl-L-alanine <-> L-alanine + L-methionine in the cytoplasm. Hydrolysis of L-methionyl-L-alanine (EC 3.4.11.23), encoded by HMPREF9303_RS04670 or HMPREF9303_RS06925 or HMPREF9303_RS00750 or HMPREF9303_RS02250.
- Glycyl-L-methionine + Water <-> Glycine + L-methionine in the cytoplasm. Hydrolysis of Glycyl-L-methionine (EC 3.4.11.23), encoded by HMPREF9303_RS06925 or HMPREF9303_RS04670 or HMPREF9303_RS02250 or HMPREF9303_RS00750.
- Glycyl-L-asparagine + Water <-> L-asparagine + Glycine in the cytoplasm. Hydrolysis of Glycyl-L-asparagine (EC 3.4.11.23), encoded by HMPREF9303_RS06925 or HMPREF9303_RS04670 or HMPREF9303_RS02250 or HMPREF9303_RS00750.
- Glycyl-L-aspartate + Water <-> L-aspartate + Glycine in the cytoplasm. Hydrolysis of Glycyl-L-aspartate (EC 3.4.11.23), encoded by HMPREF9303_RS06925 or HMPREF9303_RS04670 or HMPREF9303_RS02250 or HMPREF9303_RS00750.
- Glycyl-L-glutamine + Water <-> L-glutamine + Glycine in the cytoplasm. Hydrolysis of Glycyl-L-glutamine (EC 3.4.11.23), encoded by HMPREF9303_RS06925 or HMPREF9303_RS04670 or HMPREF9303_RS02250 or HMPREF9303_RS00750.
- Glycyl-L-glutamate + Water <-> L-glutamate + Glycine in the cytoplasm. Hydrolysis of Glycyl-L-glutamate (EC 3.4.11.23), encoded by HMPREF9303_RS04670 or HMPREF9303_RS06925 or HMPREF9303_RS02250 or HMPREF9303_RS00750.
- Glycylleucine + Water <-> Glycine + L-leucine in the cytoplasm. Hydrolysis of Glycylleucine (EC 3.4.11.2), encoded by HMPREF9303_RS04670 or HMPREF9303_RS06925 or HMPREF9303_RS02250 or HMPREF9303_RS00750.
- Glycylphenylalanine + Water <-> Glycine + L-phenylalanine in the cytoplasm. Hydrolysis of Glycylphenylalanine (EC 3.4.11.2), encoded by HMPREF9303_RS04670 or HMPREF9303_RS06925 or HMPREF9303_RS02250 or HMPREF9303_RS00750.
- Glycylproline + Water <-> Glycine + L-proline in the cytoplasm. Hydrolysis of Prolylglycine (EC 3.4.13.18), encoded by HMPREF9303_RS06925 or HMPREF9303_RS04670 or HMPREF9303_RS02250 or HMPREF9303_RS00750.
- Glycyl-L-tyrosine + Water <-> Glycine + L-tyrosine in the cytoplasm. Hydrolysis of Glycyl-L-tyrosine (EC 3.4.11.23), encoded by HMPREF9303_RS04670 or HMPREF9303_RS06925 or HMPREF9303_RS00750 or HMPREF9303_RS02250.
- Gly-Cys + Water -> L-cysteine + Glycine in the cytoplasm. Gly-Cys aminopeptidase, encoded by HMPREF9303_RS04670 or HMPREF9303_RS06925 or HMPREF9303_RS02250 or HMPREF9303_RS00750.